One subsystem of EMBL GEMs Friedmanniella luteola DSM 21741, a genome-scale metabolic model of Friedmanniella luteola DSM 21741: 16 reactions and 15 genes.
The model file names no subsystems; reactions are grouped by the subsystem or pathway that their identifiers have in BiGG, VMH, KEGG or MetaCyc, so a group may be only a fragment of its pathway.

reaction | equation | compartment | EC | gene rule | PMID
Homoserine O trans acetylase | Acetyl-CoA + L-Homoserine <=> CoA + O Acetyl L homoserine | cytosol | 2.3.1.31 | WP_091413465.1 or WP_091413467.1 | -
O acetylhomoserine  thiol  lyase | Hydrogen sulfide + O Acetyl L homoserine => Acetate + H+ + L-Homocysteine | cytosol | 2.5.1.49 | WP_091413467.1 | -
Adenosylhomocysteinase | S-Adenosyl-L-homocysteine + H2O <=> Adenosine + L-Homocysteine | cytosol | 3.3.1.1 | WP_091414124.1 | -
Cystathionine beta synthase | L-Homocysteine + L-Serine => L-Cystathionine + H2O | cytosol | 4.2.1.22 | WP_091410335.1 | -
Cystathionine b-lyase | L-Cystathionine + H2O => L-Homocysteine + Ammonium + Pyruvate | cytosol | 4.4.1.8 | WP_091413467.1 or WP_091415511.1 | -
Homocysteine S-methyltransferase | S-Adenosyl-L-methionine + L-Homocysteine => S-Adenosyl-L-homocysteine + H+ + L-Methionine | cytosol | 2.1.1.10 | WP_091408409.1 or WP_091409494.1 | -
Cytosine 5 methyltransferase | S-Adenosyl-L-methionine + Cytosine <=> S-Adenosyl-L-homocysteine + H+ + 5-Methylcytosine | cytosol | 2.1.1.37 | - | -
Methionine adenosyltransferase | ATP + H2O + L-Methionine => S-Adenosyl-L-methionine + Phosphate + Diphosphate | cytosol | 2.5.1.6 | WP_091412883.1 | -
Methionine oxidation (spontaneous) | Hydrogen peroxide + L-Methionine => H2O + L-Methionine Sulfoxide | cytosol | - | none (spontaneous) | -
L-methionine-S-oxide reductase | L-Methionine Sulfoxide + Reduced thioredoxin => H2O + L-Methionine + Oxidized thioredoxin | cytosol | 1.8.4.14 | (WP_091409038.1 and WP_091410352.1) or (WP_091409505.1 and WP_091410352.1) or (WP_091410079.1 and WP_091410352.1) or (WP_091410352.1 and WP_091416188.1) | -
Methionine oxidation 2 (spontaneous) | Hydrogen peroxide + L-Methionine => H2O + L-methionine-R-sulfoxide | cytosol | - | none (spontaneous) | -
L-methionine-R-sulfoxide reductase | L-methionine-R-sulfoxide + Reduced thioredoxin => H2O + L-Methionine + Oxidized thioredoxin | cytosol | 1.8.4.14 | WP_091412061.1 | -
Methionine synthase | 5-Methyltetrahydrofolate + L-Homocysteine => H+ + L-Methionine + 5,6,7,8-Tetrahydrofolate | cytosol | 2.1.1.13 | WP_091417203.1 | -
Homoserine O-succinyltransferase | L-Homoserine + Succinyl-CoA => CoA + O-Succinyl-L-homoserine | cytosol | 2.3.1.46 | - | -
O-succinylhomoserine lyase (L-cysteine) | L-Cysteine + O-Succinyl-L-homoserine => L-Cystathionine + H+ + Succinate | cytosol | 2.5.1.48 | WP_091413467.1 | -
O-succinylhomoserine lyase (H2S) | Hydrogen sulfide + O-Succinyl-L-homoserine => H+ + L-Homocysteine + Succinate | cytosol | 2.5.1.48 | WP_091413467.1 | -

Subsystem: Methionine Metabolism